Organism: Rattus norvegicus (translated from human by orthology)

Regulation collected from pathway and interaction resources:
- A0A8I6B409 acts on [this gene product] [CellTalkDB, Fantom5, iTALK; PMID 32196115]
- Calm1 (Calmodulin-1) acts on [this gene product] [CellTalkDB, Fantom5, iTALK; PMID 32196115]
- Calm2 acts on [this gene product] [CellTalkDB, Fantom5, iTALK; PMID 32196115]
- Calm2-ps2 acts on [this gene product] [CellTalkDB, Fantom5, iTALK; PMID 32196115]
- Foxp3 regulates transcription of [this gene product] [HTRIdb; PMID 20554955]

Target: Plpp6
Identifier: Q66H88
Protein name: Polyisoprenoid diphosphate/phosphate phosphohydrolase PLPP6